# Pentose phosphate pathway - Nereida sp. NH-UV-3
KEGG pathway ner00030
Organism: Nereida sp. NH-UV-3 (Prokaryotes > Bacteria > Alphaproteobacteria > Nereida)
Projected from a reference pathway through KEGG orthologs, so not all of it need apply to this organism.
Only part of this genome's gene assignments is listed here.
Class: Metabolism > Carbohydrate metabolism

The pentose phosphate pathway is a process of glucose turnover that produces NADPH as reducing equivalents and pentoses as essential parts of nucleotides. There are two different phases in the pathway. One is irreversible oxidative phase in which glucose-6P is converted to ribulose-5P by oxidative decarboxylation, and NADPH is generated. The other is reversible non-oxidative phase in which phosphorylated sugars are interconverted to generate xylulose-5P, ribulose-5P, and ribose-5P. Phosphoribosyl pyrophosphate (PRPP) formed from ribose-5P is an activated compound used in the biosynthesis of histidine and purine/pyrimidine nucleotides. This pathway map also shows the Entner-Doudoroff pathway where 6-P-gluconate is dehydrated and then cleaved into pyruvate and glyceraldehyde-3P.

Reactions:
  D-Ribose 5-phosphate <=> 5-Phospho-alpha-D-ribose 1-diphosphate. ATP + D-Ribose 5-phosphate <=> AMP + 5-Phospho-alpha-D-ribose 1-diphosphate (R01049, EC 2.7.6.1). Catalysed by ribose-phosphate pyrophosphokinase: prs (NeNHUV3_21210).
  D-Fructose 1,6-bisphosphate => D-Fructose 6-phosphate. D-Fructose 1,6-bisphosphate + H2O <=> D-Fructose 6-phosphate + Orthophosphate (R00762, EC 3.1.3.11). Catalysed by fructose-1,6-bisphosphatase II / sedoheptulose-1,7-bisphosphatase: glpX (NeNHUV3_07810).
  alpha-D-Ribose 1-phosphate <=> D-Ribose 5-phosphate (R01057, EC 5.4.2.2). Catalysed by phosphomannomutase / phosphoglucomutase: algC (NeNHUV3_11750).

Modules complete in this genome:
  PRPP biosynthesis, ribose-5P => PRPP (M00005)
